L-leucine biosynthesis in Labrys okinawensis

Class: Amino-acid biosynthesis. Proteins placed by automatic annotation (unreviewed entries).

Sub-pathway: L-leucine from 3-methyl-2-oxobutanoate
Step 1 of 4: 2-isopropylmalate synthase (EC 2.3.3.13). Genes: leuA (C5L14_10645, A0A2S9QCN3)
  3-methyl-2-oxobutanoate + acetyl-CoA + H2O = (2S)-2-isopropylmalate + CoA + H(+) [RHEA:21524]
Step 2 of 4: 3-isopropylmalate dehydratase (EC 4.2.1.33). Genes: leuD (C5L14_04600, A0A2S9QGQ3), leuC (C5L14_04605, A0A2S9QGQ7), leuC (C5L14_05790, A0A2S9QHB3), leuD (C5L14_07025, A0A2S9QHW9)
  (2R,3S)-3-isopropylmalate = (2S)-2-isopropylmalate [RHEA:32287]
Step 3 of 4: 3-isopropylmalate dehydrogenase (EC 1.1.1.85). Genes: leuB (C5L14_21275, A0A2S9Q840)
  (2R,3S)-3-isopropylmalate + NAD(+) = 4-methyl-2-oxopentanoate + CO2 + NADH [RHEA:32271]
Step 4 of 4: branched-chain-amino-acid transaminase (EC 2.6.1.42). Genes: ilvE (C5L14_08725, A0A2S9QF52)
  L-valine + 2-oxoglutarate = 3-methyl-2-oxobutanoate + L-glutamate [RHEA:24813]
  L-isoleucine + 2-oxoglutarate = (S)-3-methyl-2-oxopentanoate + L-glutamate [RHEA:24801]
  L-leucine + 2-oxoglutarate = 4-methyl-2-oxopentanoate + L-glutamate [RHEA:18321]
